MapMan bin: Cell wall organisation > callose
Species: Physcomitrium patens
Database: MapMan bin assignment (MapMan store resource 542)
Identifier: 21.7
Parent bin: Cell wall organisation
Child terms with annotated genes: Cell wall organisation > callose > callose synthase (20)

Cell wall organisation > callose > callose synthase (20):
pp3c25_6500v3.1, pp3c24_1607v3.1, pp3c25_6507v3.1, pp3c24_1600v3.1, pp3c4_17850v3.1, pp3c20_20530v3.1, pp3c23_14230v3.1, pp3c4_1790v3.1, pp3c4_15060v3.1, pp3c15_22960v3.1, pp3c9_4143v3.1, pp3c4_17856v3.1, pp3c20_20533v3.1, pp3c23_14232v3.1, pp3c10_19330v3.1, pp3c10_20860v3.1, pp3c10_20867v3.1, pp3c9_4140v3.1, pp3c10_16403v3.1, pp3c10_16400v3.1
